# Fatty acid degradation - Geotrypetes seraphini (Gaboon caecilian)
KEGG pathway gsh00071
Organism: Geotrypetes seraphini (Gaboon caecilian) (Eukaryotes > Animals > Amphibians > Gymnophiona)
Projected from a reference pathway through KEGG orthologs, so not all of it need apply to this organism.
Class: Metabolism > Lipid metabolism

beta-Oxidation (module M00087, complete in this genome)
(1) Palmitoyl-CoA => trans-Hexadec-2-enoyl-CoA. Palmitoyl-CoA + FAD <=> trans-Hexadec-2-enoyl-CoA + FADH2 (R01279, EC 1.3.3.6, 1.3.8.7, 1.3.8.8, 1.3.8.9). Catalysed by acyl-CoA oxidase: ACOX3 (117362994); acyl-CoA dehydrogenase: ACADM (117346520); long-chain-acyl-CoA dehydrogenase: ACADL (117360471); very long chain acyl-CoA dehydrogenase: ACADVL (117350647).
(2) trans-Hexadec-2-enoyl-CoA <=> (S)-3-Hydroxyhexadecanoyl-CoA. (S)-3-Hydroxyhexadecanoyl-CoA <=> trans-Hexadec-2-enoyl-CoA + H2O (R04738, EC 4.2.1.17). Catalysed by enoyl-CoA hydratase: ECHS1 (117359923); enoyl-CoA hydratase / 3-hydroxyacyl-CoA dehydrogenase / 3,2-trans-enoyl-CoA isomerase: EHHADH (117360921); enoyl-CoA hydratase / long-chain 3-hydroxyacyl-CoA dehydrogenase: HADHA (117357410).
(3) (S)-3-Hydroxyhexadecanoyl-CoA <=> 3-Oxopalmitoyl-CoA. (S)-3-Hydroxyhexadecanoyl-CoA + NAD+ <=> 3-Oxopalmitoyl-CoA + NADH + H+ (R04737, EC 1.1.1.211, 1.1.1.35). Catalysed by 3-hydroxyacyl-CoA dehydrogenase: HADH (117365683); enoyl-CoA hydratase / 3-hydroxyacyl-CoA dehydrogenase / 3,2-trans-enoyl-CoA isomerase: EHHADH; enoyl-CoA hydratase / long-chain 3-hydroxyacyl-CoA dehydrogenase: HADHA.
(4) 3-Oxopalmitoyl-CoA <=> Tetradecanoyl-CoA + Acetyl-CoA. Tetradecanoyl-CoA + Acetyl-CoA <=> CoA + 3-Oxopalmitoyl-CoA (R03991, EC 2.3.1.16). Catalysed by acetyl-CoA acyltransferase 2: ACAA2 (117355703); acetyl-CoA acyltransferase: HADHB (117357411); acetyl-CoA acyltransferase 1: ACAA1 (117354357).
(5) Tetradecanoyl-CoA => trans-Tetradec-2-enoyl-CoA. Tetradecanoyl-CoA + FAD <=> trans-Tetradec-2-enoyl-CoA + FADH2 (R03990, EC 1.3.3.6, 1.3.8.7, 1.3.8.8, 1.3.8.9). Catalysed by acyl-CoA oxidase: ACOX3; acyl-CoA dehydrogenase: ACADM; long-chain-acyl-CoA dehydrogenase: ACADL; very long chain acyl-CoA dehydrogenase: ACADVL.
(6) trans-Tetradec-2-enoyl-CoA <=> (S)-3-Hydroxytetradecanoyl-CoA. (S)-3-Hydroxytetradecanoyl-CoA <=> trans-Tetradec-2-enoyl-CoA + H2O (R04740, EC 4.2.1.17). Catalysed by enoyl-CoA hydratase: ECHS1; enoyl-CoA hydratase / 3-hydroxyacyl-CoA dehydrogenase / 3,2-trans-enoyl-CoA isomerase: EHHADH; enoyl-CoA hydratase / long-chain 3-hydroxyacyl-CoA dehydrogenase: HADHA.
(7) (S)-3-Hydroxytetradecanoyl-CoA <=> 3-Oxotetradecanoyl-CoA. (S)-3-Hydroxytetradecanoyl-CoA + NAD+ <=> 3-Oxotetradecanoyl-CoA + NADH (R04739, EC 1.1.1.211, 1.1.1.35). Catalysed by 3-hydroxyacyl-CoA dehydrogenase: HADH; enoyl-CoA hydratase / 3-hydroxyacyl-CoA dehydrogenase / 3,2-trans-enoyl-CoA isomerase: EHHADH; enoyl-CoA hydratase / long-chain 3-hydroxyacyl-CoA dehydrogenase: HADHA.
(8) 3-Oxotetradecanoyl-CoA <=> Lauroyl-CoA + Acetyl-CoA. Lauroyl-CoA + Acetyl-CoA <=> CoA + 3-Oxotetradecanoyl-CoA (R03858, EC 2.3.1.16). Catalysed by acetyl-CoA acyltransferase 2: ACAA2; acetyl-CoA acyltransferase: HADHB; acetyl-CoA acyltransferase 1: ACAA1.
(9) Lauroyl-CoA => 2-trans-Dodecenoyl-CoA. Lauroyl-CoA + FAD <=> 2-trans-Dodecenoyl-CoA + FADH2 (R03857, EC 1.3.3.6, 1.3.8.7, 1.3.8.8). Catalysed by acyl-CoA oxidase: ACOX3; acyl-CoA dehydrogenase: ACADM; long-chain-acyl-CoA dehydrogenase: ACADL.
(10) 2-trans-Dodecenoyl-CoA <=> (S)-3-Hydroxydodecanoyl-CoA. (S)-3-Hydroxydodecanoyl-CoA <=> 2-trans-Dodecenoyl-CoA + H2O (R04170, EC 4.2.1.17). Catalysed by enoyl-CoA hydratase: ECHS1; enoyl-CoA hydratase / 3-hydroxyacyl-CoA dehydrogenase / 3,2-trans-enoyl-CoA isomerase: EHHADH; enoyl-CoA hydratase / long-chain 3-hydroxyacyl-CoA dehydrogenase: HADHA.
(11) (S)-3-Hydroxydodecanoyl-CoA <=> 3-Oxododecanoyl-CoA. (S)-3-Hydroxydodecanoyl-CoA + NAD+ <=> 3-Oxododecanoyl-CoA + NADH + H+ (R04741, EC 1.1.1.211, 1.1.1.35). Catalysed by 3-hydroxyacyl-CoA dehydrogenase: HADH; enoyl-CoA hydratase / 3-hydroxyacyl-CoA dehydrogenase / 3,2-trans-enoyl-CoA isomerase: EHHADH; enoyl-CoA hydratase / long-chain 3-hydroxyacyl-CoA dehydrogenase: HADHA.
(12) 3-Oxododecanoyl-CoA <=> Decanoyl-CoA + Acetyl-CoA. Decanoyl-CoA + Acetyl-CoA <=> CoA + 3-Oxododecanoyl-CoA (R04742, EC 2.3.1.16). Catalysed by acetyl-CoA acyltransferase 2: ACAA2; acetyl-CoA acyltransferase: HADHB; acetyl-CoA acyltransferase 1: ACAA1.
(13) Decanoyl-CoA => trans-Dec-2-enoyl-CoA. Decanoyl-CoA + FAD <=> trans-Dec-2-enoyl-CoA + FADH2 (R04754, EC 1.3.3.6, 1.3.8.7, 1.3.8.8). Catalysed by acyl-CoA oxidase: ACOX3; acyl-CoA dehydrogenase: ACADM; long-chain-acyl-CoA dehydrogenase: ACADL.
(14) trans-Dec-2-enoyl-CoA <=> (S)-Hydroxydecanoyl-CoA. (S)-Hydroxydecanoyl-CoA <=> trans-Dec-2-enoyl-CoA + H2O (R04744, EC 4.2.1.17). Catalysed by enoyl-CoA hydratase: ECHS1; enoyl-CoA hydratase / 3-hydroxyacyl-CoA dehydrogenase / 3,2-trans-enoyl-CoA isomerase: EHHADH; enoyl-CoA hydratase / long-chain 3-hydroxyacyl-CoA dehydrogenase: HADHA.
(15) (S)-Hydroxydecanoyl-CoA <=> 3-Oxodecanoyl-CoA. (S)-Hydroxydecanoyl-CoA + NAD+ <=> 3-Oxodecanoyl-CoA + NADH + H+ (R04743, EC 1.1.1.211, 1.1.1.35). Catalysed by 3-hydroxyacyl-CoA dehydrogenase: HADH; enoyl-CoA hydratase / 3-hydroxyacyl-CoA dehydrogenase / 3,2-trans-enoyl-CoA isomerase: EHHADH; enoyl-CoA hydratase / long-chain 3-hydroxyacyl-CoA dehydrogenase: HADHA.
(16) 3-Oxodecanoyl-CoA <=> Octanoyl-CoA + Acetyl-CoA. Octanoyl-CoA + Acetyl-CoA <=> CoA + 3-Oxodecanoyl-CoA (R03778, EC 2.3.1.16). Catalysed by acetyl-CoA acyltransferase 2: ACAA2; acetyl-CoA acyltransferase: HADHB; acetyl-CoA acyltransferase 1: ACAA1.
(17) Octanoyl-CoA => trans-Oct-2-enoyl-CoA. Octanoyl-CoA + FAD <=> trans-Oct-2-enoyl-CoA + FADH2 (R03777, EC 1.3.3.6, 1.3.8.7, 1.3.8.8). Catalysed by acyl-CoA oxidase: ACOX3; acyl-CoA dehydrogenase: ACADM; long-chain-acyl-CoA dehydrogenase: ACADL.
(18) trans-Oct-2-enoyl-CoA <=> (S)-3-Hydroxyoctanoyl-CoA. (S)-3-Hydroxyoctanoyl-CoA <=> trans-Oct-2-enoyl-CoA + H2O (R04746, EC 4.2.1.17). Catalysed by enoyl-CoA hydratase: ECHS1; enoyl-CoA hydratase / 3-hydroxyacyl-CoA dehydrogenase / 3,2-trans-enoyl-CoA isomerase: EHHADH; enoyl-CoA hydratase / long-chain 3-hydroxyacyl-CoA dehydrogenase: HADHA.
(19) (S)-3-Hydroxyoctanoyl-CoA <=> 3-Oxooctanoyl-CoA. (S)-3-Hydroxyoctanoyl-CoA + NAD+ <=> 3-Oxooctanoyl-CoA + NADH + H+ (R04745, EC 1.1.1.211, 1.1.1.35). Catalysed by 3-hydroxyacyl-CoA dehydrogenase: HADH; enoyl-CoA hydratase / 3-hydroxyacyl-CoA dehydrogenase / 3,2-trans-enoyl-CoA isomerase: EHHADH; enoyl-CoA hydratase / long-chain 3-hydroxyacyl-CoA dehydrogenase: HADHA.
(20) 3-Oxooctanoyl-CoA <=> Hexanoyl-CoA + Acetyl-CoA. Hexanoyl-CoA + Acetyl-CoA <=> CoA + 3-Oxooctanoyl-CoA (R04747, EC 2.3.1.16). Catalysed by acetyl-CoA acyltransferase 2: ACAA2; acetyl-CoA acyltransferase: HADHB; acetyl-CoA acyltransferase 1: ACAA1.
(21) Hexanoyl-CoA => trans-Hex-2-enoyl-CoA. Hexanoyl-CoA + FAD <=> trans-Hex-2-enoyl-CoA + FADH2 (R04751, EC 1.3.3.6, 1.3.8.1, 1.3.8.5, 1.3.8.7, 1.3.8.8). Catalysed by acyl-CoA oxidase: ACOX3; butyryl-CoA dehydrogenase: ACADS (117365280); acyl-CoA dehydrogenase: ACADM; long-chain-acyl-CoA dehydrogenase: ACADL; short-chain 2-methylacyl-CoA dehydrogenase: ACADSB (117358977).
(22) trans-Hex-2-enoyl-CoA <=> (S)-Hydroxyhexanoyl-CoA. (S)-Hydroxyhexanoyl-CoA <=> trans-Hex-2-enoyl-CoA + H2O (R04749, EC 4.2.1.17). Catalysed by enoyl-CoA hydratase: ECHS1; enoyl-CoA hydratase / 3-hydroxyacyl-CoA dehydrogenase / 3,2-trans-enoyl-CoA isomerase: EHHADH; enoyl-CoA hydratase / long-chain 3-hydroxyacyl-CoA dehydrogenase: HADHA.
(23) (S)-Hydroxyhexanoyl-CoA <=> 3-Oxohexanoyl-CoA. (S)-Hydroxyhexanoyl-CoA + NAD+ <=> 3-Oxohexanoyl-CoA + NADH + H+ (R04748, EC 1.1.1.211, 1.1.1.35). Catalysed by 3-hydroxyacyl-CoA dehydrogenase: HADH; enoyl-CoA hydratase / 3-hydroxyacyl-CoA dehydrogenase / 3,2-trans-enoyl-CoA isomerase: EHHADH; enoyl-CoA hydratase / long-chain 3-hydroxyacyl-CoA dehydrogenase: HADHA.
(24) 3-Oxohexanoyl-CoA <=> Butanoyl-CoA + Acetyl-CoA. Acetyl-CoA + Butanoyl-CoA <=> CoA + 3-Oxohexanoyl-CoA (R01177, EC 2.3.1.16, 2.3.1.9). Catalysed by acetyl-CoA C-acetyltransferase: ACAT2 (117357965), ACAT1 (117362454), 117366295; acetyl-CoA acyltransferase 2: ACAA2; acetyl-CoA acyltransferase: HADHB; acetyl-CoA acyltransferase 1: ACAA1.
(25) Butanoyl-CoA => Crotonoyl-CoA. Butanoyl-CoA + FAD <=> FADH2 + Crotonoyl-CoA (R01175, EC 1.3.3.6, 1.3.8.1, 1.3.8.7). Catalysed by acyl-CoA oxidase: ACOX3; butyryl-CoA dehydrogenase: ACADS; acyl-CoA dehydrogenase: ACADM; short-chain 2-methylacyl-CoA dehydrogenase: ACADSB.
(26) Crotonoyl-CoA <=> (S)-3-Hydroxybutanoyl-CoA. (S)-3-Hydroxybutanoyl-CoA <=> Crotonoyl-CoA + H2O (R03026, EC 4.2.1.17). Catalysed by enoyl-CoA hydratase: ECHS1; enoyl-CoA hydratase / 3-hydroxyacyl-CoA dehydrogenase / 3,2-trans-enoyl-CoA isomerase: EHHADH; enoyl-CoA hydratase / long-chain 3-hydroxyacyl-CoA dehydrogenase: HADHA.
(27) (S)-3-Hydroxybutanoyl-CoA <=> Acetoacetyl-CoA. (S)-3-Hydroxybutanoyl-CoA + NAD+ <=> Acetoacetyl-CoA + NADH + H+ (R01975, EC 1.1.1.35). Catalysed by 3-hydroxyacyl-CoA dehydrogenase: HADH; enoyl-CoA hydratase / 3-hydroxyacyl-CoA dehydrogenase / 3,2-trans-enoyl-CoA isomerase: EHHADH.
(28) Acetoacetyl-CoA <=> Acetyl-CoA. 2 Acetyl-CoA <=> CoA + Acetoacetyl-CoA (R00238, EC 2.3.1.16, 2.3.1.9). Catalysed by acetyl-CoA C-acetyltransferase: ACAT2, ACAT1, 117366295; acetyl-CoA acyltransferase 2: ACAA2; acetyl-CoA acyltransferase: HADHB; acetyl-CoA acyltransferase 1: ACAA1.

Further reactions
Hexadecanoic acid <=> Palmitoyl-CoA. ATP + Hexadecanoic acid + CoA <=> AMP + Palmitoyl-CoA + Diphosphate (R01280, EC 6.2.1.3). Catalysed by long-chain-fatty-acid---CoA ligase: ACSL6 (117351735), ACSL5 (117359478), ACSL1 (117359939), ACSL4 (117360893), ACSL3 (117366467); long-chain-fatty-acid---CoA ligase: ACSBG1 (117348484), 117356932, 117356937, 117356989, ACSBG2 (117365824), 117366698.
L-Palmitoylcarnitine => Palmitoyl-CoA. Palmitoyl-CoA + L-Carnitine <=> CoA + L-Palmitoylcarnitine (R01923, EC 2.3.1.21). Catalysed by carnitine O-palmitoyltransferase 1, liver isoform: CPT1A (117352161), CPT1C (117367799); carnitine O-palmitoyltransferase 2: CPT2 (117346959); carnitine O-palmitoyltransferase 1, muscle isoform: CPT1B (117366683).
Glutaryl-CoA => Crotonoyl-CoA. Glutaryl-CoA + FAD <=> FADH2 + Crotonoyl-CoA + CO2 (R02487, EC 1.3.8.6). Catalysed by glutaryl-CoA dehydrogenase: GCDH (117350843).
cis,cis-3,6-Dodecadienoyl-CoA <=> trans,cis-Lauro-2,6-dienoyl-CoA (R04756, EC 5.3.3.8). Catalysed by enoyl-CoA hydratase / 3-hydroxyacyl-CoA dehydrogenase / 3,2-trans-enoyl-CoA isomerase: EHHADH; Delta3-Delta2-enoyl-CoA isomerase: 117345559; Delta3-Delta2-enoyl-CoA isomerase: ECI2 (117355618), 117355774.
Primary alcohol <=> Aldehyde. Primary alcohol + NAD+ <=> Aldehyde + NADH + H+ (R00623, EC 1.1.1.1). Catalysed by S-(hydroxymethyl)glutathione dehydrogenase / alcohol dehydrogenase: 117366153; alcohol dehydrogenase 1/7: 117356689, 117366111, 117366123, 117366131, 117366141; alcohol dehydrogenase 4: 117366148.
Aldehyde <=> Fatty acid. Aldehyde + NAD+ + H2O <=> Fatty acid + NADH + H+ (R00631, EC 1.2.1.3). Catalysed by aldehyde dehydrogenase (NAD+): ALDH3A2 (117348868), ALDH2 (117365040), ALDH16A1 (117367818); aldehyde dehydrogenase family 9 member A1: ALDH9A1 (117367636); aldehyde dehydrogenase family 7 member A1: ALDH7A1 (117352532).
Fatty acid => omega-Hydroxy fatty acid. Fatty acid + Oxygen + [Reduced NADPH---hemoprotein reductase] <=> omega-Hydroxy fatty acid + [Oxidized NADPH---hemoprotein reductase] + H2O (R01348, EC 1.14.14.80). Catalysed by long-chain fatty acid omega-monooxygenase: CYP2U1 (117365686).

Modules complete in this genome
beta-Oxidation, acyl-CoA synthesis (M00086)
beta-Oxidation (M00087)
